One subsystem of EMBL GEMs Marinilactibacillus psychrotolerans DSM 19582, a genome-scale metabolic model of Marinilactibacillus psychrotolerans DSM 19582: 5 reactions and 3 genes.
The model file names no subsystems; reactions are grouped by the subsystem or pathway that their identifiers have in BiGG, VMH, KEGG or MetaCyc, so a group may be only a fragment of its pathway.

reaction | equation | compartment | EC | gene rule | PMID
DCMP deaminase | DCMP + H+ + H2O <-> DUMP + Ammonium | cytosol | 3.5.4.12 | MPS01_RS01515 | -
DCTP deaminase | CTP + H+ + H2O -> Ammonium + UTP | cytosol | 3.5.4.13 | - | -
Pyrimidine-nucleoside phosphorylase (cytosine) | Cytosine + Alpha-D-Ribose 1-phosphate -> Cytidine + Phosphate | cytosol | 2.4.2.2 | MPS01_RS03810 | -
ITP:cytidine 5'-phosphotransferase | Cytidine + ITP -> CMP + H+ + IDP | cytosol | 2.7.1.48 | udk | -
Uridine kinase (ITP:Uridine) | ITP + Uridine -> H+ + IDP + UMP | cytosol | 2.7.1.48 | udk | -

Subsystem: Pyrimidine metabolism